Alginate biosynthesis in Amycolatopsis australiensis

Class: Glycan biosynthesis. Proteins placed by automatic annotation (unreviewed entries).

Other members. Genes: SAMN04489730_0669 (A0A1K1PI38), SAMN04489730_1120 (A0A1K1PWP5)
